Metabolism of other amino acids in Macaca fascicularis
Subsystem of 9541 (GEMsforTrophicLevels), a genome-scale metabolic model of Macaca fascicularis. It holds 22 reactions and 29 genes.

1. HMR_7128, EC 2.7.7.4
   ATP + H+ + selenate => adenylylselenate + PPi  (cytosol)
   Genes: PAPSS1 or PAPSS2

2. HMR_7129, EC 2.7.1.25
   adenylylselenate + ATP => 3-phosphoadenylylselenate + ADP + H+  (cytosol)
   Genes: PAPSS1 or PAPSS2

3. HMR_7130
   3-phosphoadenylylselenate + NADPH => H+ + NADP+ + PAP + selenite  (cytosol)

4. HMR_7131, EC 1.8.1.9
   4 H+ + 3 NADPH + selenite <=> 3 H2O + 3 NADP+ + selenide  (cytosol)
   Genes: TXNRD3 or TXNRD2 or TXNRD1

5. HMR_7132, EC 2.7.9.3
   ATP + H2O + selenide => AMP + Pi + selenophosphate  (cytosol)
   Genes: SEPHS1 or ENSMFAG00000045673

6. HMR_7133, EC 4.4.1.16
   alanine + H+ + pyridoxal-phosphate + selenide <=> pyridoxine-phosphate + selenocysteine  (cytosol)
   Genes: SCLY

7. HMR_7134, EC 4.4.1.1
   H2O + selenocystathionine <=> 2-oxobutyrate + H+ + NH3 + selenocysteine  (cytosol)
   Genes: CTH

8. HMR_7137, EC 4.4.1.1
   H2O + selenomethionine <=> 2-oxobutyrate + H+ + methaneselenol + NH3  (cytosol)
   Genes: CTH

9. HMR_7140, EC 2.1.1.9
   H+ + SAH + se-methyl-L-selenocysteine <=> SAM + selenocysteine  (cytosol)

10. HMR_7135, EC 4.2.1.22
   H2O + selenocystathionine => selenohomocysteine + serine  (cytosol)
   Genes: CBS

11. HMR_7136, EC 3.3.1.1
   H2O + se-adenosyl-L-selenohomocysteine <=> adenosine + selenohomocysteine  (cytosol)
   Genes: ENSMFAG00000031669 or AHCYL2 or AHCYL1

12. HMR_7138, EC 1.14.13.8
   H+ + NADPH + O2 + selenomethionine => H2O + NADP+ + selenomethionine-se-oxide  (cytosol)
   Genes: FMO5 or FMO4 or FMO3 or FMO2 or FMO1
   Evidence: PMID 17173378, 15037206

13. HMR_7139, EC 2.5.1.6
   ATP + H2O + selenomethionine <=> Pi + PPi + se-adenosylselenomethionine  (cytosol)
   Genes: MAT2A or MAT2B or MAT1A

14. HMR_7141, EC 4.4.1.16
   H2O + se-methyl-L-selenocysteine => H+ + methaneselenol + NH3 + pyruvate  (cytosol)
   Genes: SCLY

15. HMR_7620, EC 6.1.1.10
   ATP + selenomethionine + tRNA(met) => AMP + PPi + selenomethionyl-tRNA(met)  (cytosol)
   Genes: MARS1 or MARS2

16. HMR_7647, EC 1.4.3.3
   D-alanine + H2O + O2 => H+ + H2O2 + NH3 + pyruvate  (peroxisome)
   Genes: DAO

17. HMR_8640, EC 2.1.1.37
   DNA + se-adenosylselenomethionine => DNA-5-methylcytosine + H+ + se-adenosyl-L-selenohomocysteine  (nucleus)
   Genes: (DNMT1 and DNMT3B) or DNMT3A or TRDMT1 or DNMT3L

18. HMR_8689, EC 1.4.3.3
   D-arginine + H2O + O2 => 5-guanidino-2-oxopentanoate + H+ + H2O2 + NH3  (peroxisome)
   Genes: DAO

19. HMR_8690, EC 1.4.3.3
   D-ornithine + H2O + O2 => 5-amino-2-oxopentanoic acid + H+ + H2O2 + NH3  (peroxisome)
   Genes: DAO

20. Methionine Synthase (RN0002N), EC 2.1.1.13
   5-methyl-THF + selenohomocysteine => H+ + THF + selenomethionine  (nucleus)

21. Methionine Synthase (RN0002R), EC 2.1.1.13
   5-methyl-THF + selenohomocysteine => H+ + selenomethionine + THF  (endoplasmic reticulum)

22. Flavin-Containing Monooxygenase (RN0001R), EC 1.14.13.8
   H+ + NADPH + O2 + selenomethionine => H2O + NADP+ + selenomethionine-se-oxide  (endoplasmic reticulum)
   Genes: FMO5 or FMO4 or FMO3 or FMO2 or FMO1